Organism: Marinithermus hydrothermalis DSM 14884. Proteins placed by automatic annotation (unreviewed entries).

Sub-pathway: L-histidine from 5-phospho-alpha-D-ribose 1-diphosphate
Step 1 of 9: ATP phosphoribosyltransferase (EC 2.4.2.17). Genes: hisG (Marky_0139, F2NLS2)
  1-(5-phospho-beta-D-ribosyl)-ATP + diphosphate = 5-phospho-alpha-D-ribose 1-diphosphate + ATP [RHEA:18473]
Step 3 of 9: phosphoribosyl-AMP cyclohydrolase (EC 3.5.4.19); phosphoribosyl-ATP diphosphatase (EC 3.6.1.31). Genes: hisI (Marky_1477, F2NPD1)
  1-(5-phospho-beta-D-ribosyl)-5'-AMP + H2O = 1-(5-phospho-beta-D-ribosyl)-5-[(5-phospho-beta-D-ribosylamino)methylideneamino]imidazole-4-carboxamide [RHEA:20049]
  1-(5-phospho-beta-D-ribosyl)-ATP + H2O = 1-(5-phospho-beta-D-ribosyl)-5'-AMP + diphosphate + H(+) [RHEA:22828]
Step 4 of 9: 1-(5-phosphoribosyl)-5-[(5-phosphoribosylamino)methylideneamino]imidazole-4-carboxamide isomerase (EC 5.3.1.16). Genes: hisA (Marky_0857, F2NP15)
  1-(5-phospho-beta-D-ribosyl)-5-[(5-phospho-beta-D-ribosylamino)methylideneamino]imidazole-4-carboxamide = 5-[(5-phospho-1-deoxy-D-ribulos-1-ylimino)methylamino]-1-(5-phospho-beta-D-ribosyl)imidazole-4-carboxamide [RHEA:15469]
Step 5 of 9: imidazole glycerol-phosphate synthase (EC 4.3.2.10). Genes: hisF (Marky_1476, F2NPD0)
  5-[(5-phospho-1-deoxy-D-ribulos-1-ylimino)methylamino]-1-(5-phospho-beta-D-ribosyl)imidazole-4-carboxamide + L-glutamine = D-erythro-1-(imidazol-4-yl)glycerol 3-phosphate + 5-amino-1-(5-phospho-beta-D-ribosyl)imidazole-4-carboxamide + L-glutamate + H(+) [RHEA:24793]
Step 5 of 9: imidazole glycerol-phosphate synthase (EC 4.3.2.10); glutaminase (EC 3.5.1.2). Genes: hisH (Marky_0649, F2NQ88)
  5-[(5-phospho-1-deoxy-D-ribulos-1-ylimino)methylamino]-1-(5-phospho-beta-D-ribosyl)imidazole-4-carboxamide + L-glutamine = D-erythro-1-(imidazol-4-yl)glycerol 3-phosphate + 5-amino-1-(5-phospho-beta-D-ribosyl)imidazole-4-carboxamide + L-glutamate + H(+) [RHEA:24793]
  L-glutamine + H2O = L-glutamate + NH4(+) [RHEA:15889]
Step 6 of 9: imidazoleglycerol-phosphate dehydratase (EC 4.2.1.19). Genes: hisB (Marky_0648, F2NQ87)
  D-erythro-1-(imidazol-4-yl)glycerol 3-phosphate = 3-(imidazol-4-yl)-2-oxopropyl phosphate + H2O [RHEA:11040]
Step 7 of 9: histidinol-phosphate transaminase (EC 2.6.1.9). Genes: hisC (Marky_0647, F2NQ86)
  L-histidinol phosphate + 2-oxoglutarate = 3-(imidazol-4-yl)-2-oxopropyl phosphate + L-glutamate [RHEA:23744]
Step 8 of 9: histidinol-phosphatase (EC 3.1.3.15). Genes: Marky_1873 (F2NR26)
  L-histidinol phosphate + H2O = L-histidinol + phosphate [RHEA:14465]
Step 9 of 9: histidinol dehydrogenase (EC 1.1.1.23). Genes: hisD (Marky_1000, F2NLC4)
  L-histidinol + 2 NAD(+) + H2O = L-histidine + 2 NADH + 3 H(+) [RHEA:20641]

Not placed at a step:
Other members. Genes: hisZ (Marky_0138, F2NLS1)

Pathway: L-histidine biosynthesis (amino-acid biosynthesis) in Marinithermus hydrothermalis DSM 14884.
